Organism: Tropilaelaps mercedesae. Proteins placed by automatic annotation (unreviewed entries).

Other members. Genes: BIW11_12779 (A0A1V9X5G0), BIW11_07434 (A0A1V9XU48)

Pathway: protein neddylation (protein modification) in Tropilaelaps mercedesae.
